# ABC transporters - Trichlorobacter lovleyi
KEGG pathway glo02010
Organism: Trichlorobacter lovleyi (Prokaryotes > Bacteria > Thermodesulfobacteriota > Trichlorobacter)
Projected from a reference pathway through KEGG orthologs, so not all of it need apply to this organism.
Class: Environmental Information Processing > Membrane transport

Interactions and regulation (reference wiring, genes placed by orthology)
Orthophosphate is linked to the complex of Glov_0621 [pstB] + Glov_0620 [pstA] + Glov_0619 [pstC] + Glov_0618 [pstS] group (Glov_0618 [pstS], Glov_2506 [pstS], Glov_3451 [pstS], Glov_3546 [pstS]) (relation type not given).
Capsular polysaccharide is linked to the complex of Glov_1523 [kpsM] + Glov_1524 [kpsT] + Glov_1522 [kpsE] (relation type not given).
Molybdate is linked to the complex of Glov_0452 [modC] + Glov_0451 [modB] + Glov_0449 [modA]/Glov_0450 [modA]/Glov_1547 [modA] (relation type not given).
Lipoprotein is linked to the complex of Glov_0759 [lolD] + Glov_0758 [lolC_E_F] (relation type not given).
L-Arginine/L-Lysine/L-Histidine is linked to the complex of Glov_0714 [artQ]/Glov_2022 [artQ] + Glov_0713 [artR]/Glov_2021 [artR] (relation type not given).
Lipopolysaccharide is linked to the complex of Glov_2167 [lptB] + Glov_2588 [lptG] + Glov_2589 [lptF] (relation type not given).
L-Valine/L-Leucine/L-Isoleucine is linked to the complex of Glov_1865 [livF] + Glov_1864 [livG] + Glov_1863 [livM] + Glov_1862 [livH] + Glov_0532 [livK] group (Glov_0532 [livK], Glov_0561 [livK], Glov_0716 [livK], Glov_1860 [livK], Glov_1861 [livK]) (relation type not given).
Phospholipid is linked to the complex of Glov_0493 [mlaF]/Glov_1855 [mlaF]/Glov_3182 [mlaF] + Glov_0490 [mlaE]/Glov_1965 [mlaE]/Glov_3181 [mlaE] + Glov_3185 [mlaC] + Glov_0495 [mlaD]/Glov_1854 [mlaD]/Glov_3183 [mlaD] (relation type not given).
Zinc cation is linked to the complex of Glov_1834 [znuC] + Glov_1835 [znuB] + Glov_1833 [znuA] (relation type not given).
Cobalt ion is linked to the complex of Glov_2768 [cbiQ]/Glov_3658 [cbiQ] + Glov_2769 [cbiM]/Glov_3660 [cbiM] + Glov_2767 [cbiO]/Glov_3657 [cbiO] + Glov_3659 [cbiN] (relation type not given).
Nickel is linked to the complex of Glov_2768 [cbiQ]/Glov_3658 [cbiQ] + Glov_2769 [cbiM]/Glov_3660 [cbiM] + Glov_2767 [cbiO]/Glov_3657 [cbiO] (relation type not given).

Genes
Glov_0449: molybdenum ABC transporter, periplasmic molybdate-binding protein [K02020]
Glov_0450: molybdenum ABC transporter, periplasmic molybdate-binding protein [K02020]
Glov_1547: extracellular solute-binding protein family 1 [K02020]
Glov_0451: molybdate ABC transporter, inner membrane subunit [K02018]
Glov_0452: molybdate ABC transporter, ATPase subunit [K02017; EC 7.3.2.5]
Glov_3185: toluene tolerance family protein [K07323]
Glov_0495: Mammalian cell entry related domain protein [K02067]
Glov_1854: Mammalian cell entry related domain protein [K02067]
Glov_3183: Mammalian cell entry related domain protein [K02067]
Glov_0490: protein of unknown function DUF140 [K02066]
Glov_1965: protein of unknown function DUF140 [K02066]
Glov_3181: protein of unknown function DUF140 [K02066]
Glov_0493: ABC transporter related [K02065]
Glov_1855: ABC-type transport system involved in resistance to organic solvents ATPase component-like protein [K02065]
Glov_3182: ABC transporter related [K02065]
Glov_0618: phosphate binding protein [K02040]
Glov_2506: ABC-type phosphate transport system periplasmic component-like protein [K02040]
Glov_3451: extracellular solute-binding protein, family 1 [K02040]
Glov_3546: ABC-type phosphate transport system periplasmic component-like protein [K02040]
Glov_0619: binding-protein-dependent transport systems inner membrane component [K02037]
Glov_0620: phosphate ABC transporter, inner membrane subunit PstA [K02038]
Glov_0621: phosphate ABC transporter, ATPase subunit [K02036; EC 7.3.2.1]
Glov_0714: polar amino acid ABC transporter, inner membrane subunit [K17077]
Glov_2022: polar amino acid ABC transporter, inner membrane subunit [K17077]
Glov_0713: ABC transporter related [K23060; EC 7.4.2.1]
Glov_2021: ABC transporter related [K23060; EC 7.4.2.1]
Glov_0532: Extracellular ligand-binding receptor [K01999]
Glov_0561: Extracellular ligand-binding receptor [K01999]
Glov_0716: Extracellular ligand-binding receptor [K01999]
Glov_1860: Extracellular ligand-binding receptor [K01999]
Glov_1861: Extracellular ligand-binding receptor [K01999]
Glov_1862: inner-membrane translocator [K01997]
Glov_1863: inner-membrane translocator [K01998]
Glov_1864: ABC transporter related [K01995]
Glov_1865: ABC transporter related [K01996]
Glov_1833: periplasmic solute binding protein [K09815]
Glov_1835: ABC-3 protein [K09816]
Glov_1834: ABC transporter related [K09817; EC 7.2.2.20]
Glov_3659: cobalt transport protein [K02009]
Glov_2769: cobalamin (vitamin B12) biosynthesis CbiM protein [K02007]
Glov_3660: cobalamin biosynthesis protein CbiM [K02007]
Glov_2768: cobalt ABC transporter, inner membrane subunit CbiQ [K02008]
Glov_3658: cobalt ABC transporter, inner membrane subunit CbiQ [K02008]
Glov_2767: cobalt ABC transporter, ATPase subunit [K02006]
Glov_3657: cobalt ABC transporter, ATPase subunit [K02006]
Glov_1522: lipopolysaccharide biosynthesis protein [K10107]
Glov_1523: ABC-2 type transporter [K09688]
Glov_1524: ABC transporter related [K09689; EC 7.6.2.12]
Glov_0758: lipoprotein releasing system, transmembrane protein, LolC/E family [K09808]
Glov_0759: ABC transporter related [K09810; EC 7.6.2.-]
Glov_2589: permease YjgP/YjgQ family protein [K07091]
Glov_2588: permease YjgP/YjgQ family protein [K11720]
Glov_2167: ABC transporter related [K06861; EC 7.5.2.5]
Glov_1922: protein of unknown function DUF214 [K09811]
Glov_1923: cell division ATP-binding protein FtsE [K09812]
Glov_0774: ABC transporter related [K11085; EC 7.5.2.6]
Glov_3410: ABC transporter related [K18889]
Glov_3067: ABC transporter related [K18890]
Glov_3506: ABC transporter, CydDC cysteine exporter (CydDC-E) family, permease/ATP-binding protein CydC [K16012]
Glov_3505: ABC transporter, CydDC cysteine exporter (CydDC-E) family, permease/ATP-binding protein CydD [K16013]
Glov_0394: ABC transporter related [K05685; EC 7.6.2.-]
